Protein translocation > nucleus > nucleocytoplasmic transport > nuclear pore complex (NPC) > central subcomplex > nucleoporin (NUP54)
Arabidopsis thaliana, MapMan bin assignment (PLAZA 5.0)

Identifier: 23.5.1.1.6.4
Parent bin: Protein translocation > nucleus > nucleocytoplasmic transport > nuclear pore complex (NPC) > central subcomplex

Genes assigned to this bin (1):
- AT1G24310 (nuclear pore complex protein)
